Organism: Durio zibethinus
Source: MapMan bin assignment (PLAZA 5.0)

Genes assigned to this bin (2):
- Duzib052G0234
- Duzib138G0244

MapMan bin: External stimuli response > multi-stress > regulatory protein (TSPO)
Identifier: 26.12.1
Parent bin: External stimuli response > multi-stress
